D-ribose degradation in Leadbettera azotonutricia ZAS-9

Class: Carbohydrate metabolism. Proteins placed by automatic annotation (unreviewed entries).

Sub-pathway: D-ribose 5-phosphate from beta-D-ribopyranose
Step 2 of 2: ribokinase (EC 2.7.1.15). Genes: rbsK (TREAZ_1582, F5YDX5)
  D-ribose + ATP = D-ribose 5-phosphate + ADP + H(+) [RHEA:13697]
